CDP-diacylglycerol biosynthesis in Nocardia bhagyanarayanae

Class: Phospholipid metabolism. Proteins placed by automatic annotation (unreviewed entries).

Sub-pathway: CDP-diacylglycerol from sn-glycerol 3-phosphate
Step 3 of 3: phosphatidate cytidylyltransferase (EC 2.7.7.41). Genes: FB390_3109 (A0A543FCC1)
  a 1,2-diacyl-sn-glycero-3-phosphate + CTP + H(+) = a CDP-1,2-diacyl-sn-glycerol + diphosphate [RHEA:16229]
